# Cell cycle organisation > cytokinesis > phragmoplast disassembly > Katanin ATP-dependent microtubule severing complex

Organism: Chenopodium quinoa
Source: MapMan bin assignment (PLAZA 5.0)

Cell cycle organisation > cytokinesis > phragmoplast disassembly > Katanin ATP-dependent microtubule severing complex > catalytic component (2):
LOC110698723, LOC110703311

Cell cycle organisation > cytokinesis > phragmoplast disassembly > Katanin ATP-dependent microtubule severing complex > regulatory component (5):
LOC110727085 AUR62039594 LOC110693557 LOC110706833 AUR62019629

Identifier: 13.4.4.2
Parent bin: Cell cycle organisation > cytokinesis > phragmoplast disassembly
Child terms with annotated genes: Cell cycle organisation > cytokinesis > phragmoplast disassembly > Katanin ATP-dependent microtubule severing complex > catalytic component (2); Cell cycle organisation > cytokinesis > phragmoplast disassembly > Katanin ATP-dependent microtubule severing complex > regulatory component (5)
